EMBL GEMs Gallibacterium anatis UMN179: Murein Recycling
Organism: Gallibacterium anatis UMN179
29 reactions and 25 genes.
The model file names no subsystems; reactions are grouped by the subsystem or pathway that their identifiers have in BiGG, VMH, KEGG or MetaCyc, so a group may be only a fragment of its pathway.

1. L-alanyl-gamma-L-glutamate peptidase, EC 3.4.13.18
   L-alanine-L-glutamate + H2O → L-Alanine + L-Glutamate  (cytosol)
   Genes: WP_013746852.1

2. Murein D,D-endopeptidase (murein3px4p) (periplasm)
   H2O + Two disacharide linked murein units, tripeptide crosslinked tetrapeptide (A2pm->D-ala) (middle of chain) → Two linked disacharide tetrapeptide and tripeptide murein units (uncrosslinked, middle of chain)  (periplasm)
   Genes: WP_013746779.1 or WP_013746920.1

3. Murein lytic transglycosylase (murein4p3p) (periplasm)
   Two linked disacharide tetrapeptide and tripeptide murein units (uncrosslinked, middle of chain) → N-Acetyl-D-glucosamine(anhydrous)N-Acetylmuramyl-tripeptide + N-Acetyl-D-glucosamine(anhydrous)N-Acetylmuramyl-tetrapeptide  (periplasm)
   Genes: WP_013744912.1 or WP_013745115.1 or WP_013745391.1 or WP_013745881.1 or WP_013746079.1

4. N-Acetyl-D-glucosamine(anhydrous)N-Acetylmuramyl-tripeptide amidase (periplasm)
   N-Acetyl-D-glucosamine(anhydrous)N-Acetylmuramyl-tripeptide + H2O → L-alanine-D-glutamate-meso-2,6-diaminoheptanedioate + N-Acetyl-D-glucosamine(anhydrous)N-Acetylmuramic acid  (periplasm)
   Genes: WP_013746734.1

5. Tripeptide (LalaDgluMdap) transport via ABC system (periplasm)
   ATP [cytosol] + H2O [cytosol] + L-alanine-D-glutamate-meso-2,6-diaminoheptanedioate [periplasm] → L-alanine-D-glutamate-meso-2,6-diaminoheptanedioate [cytosol] + ADP [cytosol] + H+ [cytosol] + Phosphate [cytosol]
   Genes: WP_013744947.1 and WP_013744948.1 and WP_013744949.1 and WP_013744950.1 and WP_013746796.1

6. UDP-N-acetylmuramate:L-alanyl-gamma-D-glutamyl-meso-diaminopimelate ligase
   L-alanine-D-glutamate-meso-2,6-diaminoheptanedioate + ATP + UDP-N-acetylmuramate → ADP + H+ + Phosphate + UDP-N-acetylmuramoyl-L-alanyl-D-gamma-glutamyl-meso-2,6-diaminopimelate  (cytosol)
   Genes: WP_013746871.1

7. GlcNAc-anhMurNAc transport in via proton symport (periplasm)
   N-Acetyl-D-glucosamine(anhydrous)N-Acetylmuramic acid [periplasm] + H+ [periplasm] → N-Acetyl-D-glucosamine(anhydrous)N-Acetylmuramic acid [cytosol] + H+ [cytosol]
   Genes: WP_013745247.1

8. N-Acetyl-D-glucosamine(anhydrous)N-Acetylmuramyl beta -1,4-N-acetylglucosaminidase
   N-Acetyl-D-glucosamine(anhydrous)N-Acetylmuramic acid + H2O → N-Acetyl-D-glucosamine + 1,6-anhydrous-N-Acetylmuramate  (cytosol)
   Genes: WP_013746766.1

9. N-acetylglucosamine kinase, EC 2.7.1.59
   N-Acetyl-D-glucosamine + ATP → N-Acetyl-D-glucosamine 6-phosphate + ADP + H+  (cytosol)
   Genes: WP_013745529.1

10. 1,6-anhydrous-N-Acetylmuramate kinase
   1,6-anhydrous-N-Acetylmuramate + ATP + H2O → N-acetylmuramate 6-phosphate + ADP + H+  (cytosol)
   Genes: WP_013746112.1

11. GlcNAc-anhMurNAc tripeptide transport in via proton symport (periplasm)
   N-Acetyl-D-glucosamine(anhydrous)N-Acetylmuramyl-tripeptide [periplasm] + H+ [periplasm] → N-Acetyl-D-glucosamine(anhydrous)N-Acetylmuramyl-tripeptide [cytosol] + H+ [cytosol]
   Genes: WP_013745247.1

12. N-Acetyl-D-glucosamine(anhydrous)N-Acetylmuramyl-tripeptide amidase
   N-Acetyl-D-glucosamine(anhydrous)N-Acetylmuramyl-tripeptide + H2O → L-alanine-D-glutamate-meso-2,6-diaminoheptanedioate + N-Acetyl-D-glucosamine(anhydrous)N-Acetylmuramic acid  (cytosol)
   Genes: WP_013746604.1

13. N-Acetyl-D-glucosamine(anhydrous)N-Acetylmuramyl-tripeptide beta -1,4-N-acetylglucosaminidase
   N-Acetyl-D-glucosamine(anhydrous)N-Acetylmuramyl-tripeptide + H2O → N-Acetyl-D-glucosamine + 1,6-anhydrous-N-Acetylmuramyl-tripeptide  (cytosol)
   Genes: WP_013746766.1

14. Anhydrous-N-Acetylmuramyl-tripeptide amidase
   1,6-anhydrous-N-Acetylmuramyl-tripeptide + H2O → L-alanine-D-glutamate-meso-2,6-diaminoheptanedioate + 1,6-anhydrous-N-Acetylmuramate  (cytosol)
   Genes: WP_013746604.1

15. N-Acetyl-D-glucosamine(anhydrous)N-Acetylmuramyl-tetrapeptide amidase (periplasm)
   N-Acetyl-D-glucosamine(anhydrous)N-Acetylmuramyl-tetrapeptide + H2O → L-alanine-D-glutamate-meso-2,6-diaminoheptanedioate-D-alanine + N-Acetyl-D-glucosamine(anhydrous)N-Acetylmuramic acid  (periplasm)
   Genes: WP_013746734.1

16. Tetrapeptide (LalaDgluMdapDala) transport via ABC system (periplasm)
   ATP [cytosol] + H2O [cytosol] + L-alanine-D-glutamate-meso-2,6-diaminoheptanedioate-D-alanine [periplasm] → L-alanine-D-glutamate-meso-2,6-diaminoheptanedioate-D-alanine [cytosol] + ADP [cytosol] + H+ [cytosol] + Phosphate [cytosol]
   Genes: WP_013744947.1 and WP_013744948.1 and WP_013744949.1 and WP_013744950.1 and WP_013744951.1

17. UDP-N-acetylmuramate:L-alanyl-gamma-D-glutamyl-meso-diaminopimelate-D-alanine ligase
   L-alanine-D-glutamate-meso-2,6-diaminoheptanedioate-D-alanine + ATP + UDP-N-acetylmuramate → ADP + H+ + Phosphate + UDP-N-acetylmuramoyl-L-alanyl-D-gamma-glutamyl-meso-2,6-diaminopimelate-D-alanine  (cytosol)
   Genes: WP_013746871.1

18. UDP-N-acetylmuramoyl-L-alanyl-D-gamma-glutamyl-meso-2,6-diaminopimelate-D-alanine L,D-carboxypeptidase
   H2O + UDP-N-acetylmuramoyl-L-alanyl-D-gamma-glutamyl-meso-2,6-diaminopimelate-D-alanine → D-Alanine + UDP-N-acetylmuramoyl-L-alanyl-D-gamma-glutamyl-meso-2,6-diaminopimelate  (cytosol)

19. GlcNAc-anhMurNAc tetrapeptide transport in via proton symport (periplasm)
   N-Acetyl-D-glucosamine(anhydrous)N-Acetylmuramyl-tetrapeptide [periplasm] + H+ [periplasm] → N-Acetyl-D-glucosamine(anhydrous)N-Acetylmuramyl-tetrapeptide [cytosol] + H+ [cytosol]
   Genes: WP_013745247.1

20. N-Acetyl-D-glucosamine(anhydrous)N-Acetylmuramyl-tetrapeptide amidase
   N-Acetyl-D-glucosamine(anhydrous)N-Acetylmuramyl-tetrapeptide + H2O → L-alanine-D-glutamate-meso-2,6-diaminoheptanedioate-D-alanine + N-Acetyl-D-glucosamine(anhydrous)N-Acetylmuramic acid  (cytosol)
   Genes: WP_013746604.1

21. N-Acetyl-D-glucosamine(anhydrous)N-Acetylmuramyl-tetrapeptide beta -1,4-N-acetylglucosaminidase
   N-Acetyl-D-glucosamine(anhydrous)N-Acetylmuramyl-tetrapeptide + H2O → N-Acetyl-D-glucosamine + 1,6-anhydrous-N-Acetylmuramyl-tetrapeptide  (cytosol)
   Genes: WP_013746766.1

22. Anhydrous-N-Acetylmuramyl-tetrapeptide amidase
   1,6-anhydrous-N-Acetylmuramyl-tetrapeptide + H2O → L-alanine-D-glutamate-meso-2,6-diaminoheptanedioate-D-alanine + 1,6-anhydrous-N-Acetylmuramate  (cytosol)
   Genes: WP_013746604.1

23. Murein D,D-endopeptidase (murein5px4p) (periplasm)
   H2O + Two disacharide linked murein units, pentapeptide crosslinked tetrapeptide (A2pm->D-ala) (middle of chain) → Two linked disacharide pentapeptide and tetrapeptide murein units (uncrosslinked, middle of chain)  (periplasm)
   Genes: WP_013746779.1 or WP_013746920.1

24. Murein D,D-endopeptidase (murein4px4px4p) (periplasm)
   H2O + Three disacharide linked murein units (tetrapeptide crosslinked tetrapeptide (A2pm->D-ala) & tetrapeptide corsslinked tetrapeptide (A2pm->D-ala)) (middle of chain) → Three disacharide linked murein units (tetrapeptide crosslinked tetrapeptide (A2pm->D-ala), one uncrosslinked tetrapaptide) (middle of chain)  (periplasm)
   Genes: WP_013746779.1 or WP_013746920.1

25. Murein lytic transglycosylase (murein4px4p4p) (periplasm)
   Three disacharide linked murein units (tetrapeptide crosslinked tetrapeptide (A2pm->D-ala), one uncrosslinked tetrapaptide) (middle of chain) → N-Acetyl-D-glucosamine(anhydrous)N-Acetylmuramyl-tetrapeptide + Two disacharide linked murein units, tetrapeptide corsslinked tetrapeptide (A2pm->D-ala) (middle of chain)  (periplasm)
   Genes: WP_013744912.1 or WP_013745115.1 or WP_013745391.1 or WP_013745881.1 or WP_013746079.1

26. Murein D,D-endopeptidase (murein4px4p) (periplasm)
   H2O + Two disacharide linked murein units, tetrapeptide corsslinked tetrapeptide (A2pm->D-ala) (middle of chain) → Two linked disacharide tetrapeptide murein units (uncrosslinked, middle of chain)  (periplasm)
   Genes: WP_013746779.1 or WP_013746920.1

27. Murein lytic transglycosylase (murein4p4p) (periplasm)
   Two linked disacharide tetrapeptide murein units (uncrosslinked, middle of chain) → 2 N-Acetyl-D-glucosamine(anhydrous)N-Acetylmuramyl-tetrapeptide  (periplasm)
   Genes: WP_013744912.1 or WP_013745115.1 or WP_013745391.1 or WP_013745881.1 or WP_013746079.1

28. Murein L,D-endopeptidase (murein5px3p) (periplasm)
   H2O + Two disacharide linked murein units, pentapeptide corsslinked tripeptide (A2pm->A2pm) (middle of chain) → Two linked disacharide pentapeptide and tripeptide murein units (uncrosslinked, middle of chain)  (periplasm)
   Genes: WP_013745002.1 or WP_013745813.1 or WP_013747195.1 or WP_080558798.1

29. Murein lytic transglycosylase (murein3p3p) (periplasm)
   Two linked disacharide tripeptide murein units (uncrosslinked, middle of chain) → 2 N-Acetyl-D-glucosamine(anhydrous)N-Acetylmuramyl-tripeptide  (periplasm)
   Genes: WP_013744912.1 or WP_013745115.1 or WP_013745391.1 or WP_013745881.1 or WP_013746079.1